Coenzyme A biosynthesis in Empedobacter falsenii

Class: Cofactor biosynthesis. Proteins placed by automatic annotation (unreviewed entries).

Sub-pathway: CoA from (R)-pantothenate
Step 1 of 5: pantothenate kinase (EC 2.7.1.33). Genes: coaX (FH779_16295, A0A7H9DY03)
  (R)-pantothenate + ATP = (R)-4'-phosphopantothenate + ADP + H(+) [RHEA:16373]
Step 3 of 5: phosphopantothenoylcysteine decarboxylase (EC 4.1.1.36); phosphopantothenate--cysteine ligase (CTP) (EC 6.3.2.5). Genes: coaBC (FH779_09010, A0A7H9DSM4)
  N-[(R)-4-phosphopantothenoyl]-L-cysteine + H(+) = (R)-4'-phosphopantetheine + CO2 [RHEA:16793]
  (R)-4'-phosphopantothenate + L-cysteine + CTP = N-[(R)-4-phosphopantothenoyl]-L-cysteine + CMP + diphosphate + H(+) [RHEA:19397]
Step 4 of 5: pantetheine-phosphate adenylyltransferase (EC 2.7.7.3). Genes: coaD (FH779_13205, A0A7H9DWC7)
  (R)-4'-phosphopantetheine + ATP + H(+) = 3'-dephospho-CoA + diphosphate [RHEA:19801]
Step 5 of 5: dephospho-CoA kinase (EC 2.7.1.24). Genes: coaE (FH779_01870, A0A7H9DPF4)
  3'-dephospho-CoA + ATP = ADP + CoA + H(+) [RHEA:18245]
